L-lysine biosynthesis via DAP pathway in Paracoccus aurantiacus

Class: Amino-acid biosynthesis. Proteins placed by automatic annotation (unreviewed entries).

Sub-pathway: (S)-tetrahydrodipicolinate from L-aspartate
Step 1 of 4: aspartate kinase (EC 2.7.2.4). Genes: FQV27_12175 (A0A5C6S4H9)
  L-aspartate + ATP = 4-phospho-L-aspartate + ADP [RHEA:23776]
Step 2 of 4: aspartate-semialdehyde dehydrogenase (EC 1.2.1.11). Genes: asd (FQV27_15970, A0A5C6RWN6)
  L-aspartate 4-semialdehyde + phosphate + NADP(+) = 4-phospho-L-aspartate + NADPH + H(+) [RHEA:24284]
Step 3 of 4: 4-hydroxy-tetrahydrodipicolinate synthase (EC 4.3.3.7). Genes: dapA (FQV27_15885, A0A5C6RYE8)
  L-aspartate 4-semialdehyde + pyruvate = (2S,4S)-4-hydroxy-2,3,4,5-tetrahydrodipicolinate + H2O + H(+) [RHEA:34171]
Step 4 of 4: 4-hydroxy-tetrahydrodipicolinate reductase (EC 1.17.1.8). Genes: dapB (FQV27_06550, A0A5C6S5U1)
  (S)-2,3,4,5-tetrahydrodipicolinate + NAD(+) + H2O = (2S,4S)-4-hydroxy-2,3,4,5-tetrahydrodipicolinate + NADH + H(+) [RHEA:35323]
  (S)-2,3,4,5-tetrahydrodipicolinate + NADP(+) + H2O = (2S,4S)-4-hydroxy-2,3,4,5-tetrahydrodipicolinate + NADPH + H(+) [RHEA:35331]

Sub-pathway: LL-2,6-diaminopimelate from (S)-tetrahydrodipicolinate (succinylase route)
Step 1 of 3: 2,3,4,5-tetrahydropyridine-2,6-dicarboxylate N-succinyltransferase (EC 2.3.1.117). Genes: dapD (FQV27_13765, A0A5C6S3X1)
  (S)-2,3,4,5-tetrahydrodipicolinate + succinyl-CoA + H2O = (S)-2-succinylamino-6-oxoheptanedioate + CoA [RHEA:17325]
Step 3 of 3: succinyl-diaminopimelate desuccinylase (EC 3.5.1.18). Genes: dapE (FQV27_07360, A0A5C6S506), FQV27_00495 (A0A5C6S9J0)
  N-succinyl-(2S,6S)-2,6-diaminopimelate + H2O = (2S,6S)-2,6-diaminopimelate + succinate [RHEA:22608]

Sub-pathway: DL-2,6-diaminopimelate from LL-2,6-diaminopimelate
Step 1 of 1: diaminopimelate epimerase (EC 5.1.1.7). Genes: dapF (FQV27_06395, A0A5C6S621)
  (2S,6S)-2,6-diaminopimelate = meso-2,6-diaminopimelate [RHEA:15393]

Sub-pathway: L-lysine from DL-2,6-diaminopimelate
Step 1 of 1: diaminopimelate decarboxylase (EC 4.1.1.20). Genes: lysA (FQV27_07325, A0A5C6S775)
  meso-2,6-diaminopimelate + H(+) = L-lysine + CO2 [RHEA:15101]
